# Redox homeostasis > ascorbate-based redox regulation > ascorbate metabolism > ascorbate transporter

Organism: Tripterygium wilfordii
Source: MapMan bin assignment (PLAZA 5.0)

Genes assigned to this bin (2):
- TWI75G0152
- TWI14G0882

Identifier: 10.5.6.3
Parent bin: Redox homeostasis > ascorbate-based redox regulation > ascorbate metabolism
